MapMan bin: Chromatin organisation > histone modifications > histone deacetylation > HD1 histone deacetylase family > class-I histone deacetylase
Species: Ostreococcus lucimarinus
Database: MapMan bin assignment (Mercator4 X4, Ensembl Plants 39)
Identifier: 12.3.2.1.1
Parent bin: Chromatin organisation > histone modifications > histone deacetylation > HD1 histone deacetylase family

Genes assigned to this bin (2):
- Hda2 (histone deacetylase)
- Hda (histone deacetylase, probable)
